Organism: Homo sapiens
Evidence: text mining, prediction, high-throughput screens or automatic expansion of pathway diagrams; not curated as such by hand

Text-mined or predicted regulation:
- EGF (Pro-epidermal growth factor) acts on [this gene product] [BEL-Large-Corpus; PMID 17081983]
- CUX1 (Homeobox protein cut-like 1) induces transcription of [this gene product] [ExTRI; PMID 22019592, 22615874, 23138933]
- CUX1 (Protein CASP) induces transcription of [this gene product] [ExTRI; PMID 22019592, 22615874, 23138933]
- E2F4 (Transcription factor E2F4) regulates transcription of [this gene product] [HTRIdb, PAZAR, DoRothEA confidence D; PMID 17531812]
- NFKB2 (Nuclear factor NF-kappa-B p100 subunit) induces transcription of [this gene product] [ExTRI; PMID 20382164]
- NONO (Non-POU domain-containing octamer-binding protein) induces transcription of [this gene product] [ExTRI; PMID 19759913]
- Transcription factors without a cited paper, each regulates transcription of [this gene product]: ATF2, SP4 [ARACNe-GTEx, ReMap, DoRothEA confidence C]; CTCF, E2F1, ETS1, FOXA1, RUNX1, STAT1, TFAP2C [PAZAR, DoRothEA confidence D]; EGR1 [JASPAR, PAZAR, DoRothEA confidence C]; EP300 [ENCODE-proximal]; FOXP1 [ARACNe-GTEx, PAZAR, DoRothEA confidence D]; GLYR1, NFATC1, STAT5A [ReMap, DoRothEA confidence D]
- Phosphorylation at Thr140 by EGF [BEL-Large-Corpus; PMID 17081983]

Target: PSIP1
Identifier: O75475
Protein name: PC4 and SFRS1-interacting protein